Pathway: Vancomycin resistance - Cobetia marina
KEGG pathway cmai01502
Organism: Cobetia marina (Prokaryotes > Bacteria > other Gammaproteobacteria > Cobetia)
Projected from a reference pathway through KEGG orthologs, so not all of it need apply to this organism.
Class: Human Diseases > Drug resistance: antimicrobial

Genes:
* BFX80_10140: D-alanyl-D-alanine dipeptidase [K08641; EC 3.4.13.22]
* BFX80_13490: D-alanine--D-alanine ligase [K01921; EC 6.3.2.4]
* BFX80_04180: alanine racemase [K01775; EC 5.1.1.1]
* BFX80_13520: UDP-N-acetylmuramoyl-tripeptide--D-alanyl-D-alanine ligase [K01929; EC 6.3.2.10]
* BFX80_13515: phospho-N-acetylmuramoyl-pentapeptide-transferase [K01000; EC 2.7.8.13]
* BFX80_13500: undecaprenyldiphospho-muramoylpentapeptide beta-N-acetylglucosaminyltransferase [K02563; EC 2.4.1.227]
